1931275.8 (emmamglass/ProbioticsAndWomensHealth): Toluene degradation
Organism: Neisseria dumasiana
6 reactions and 8 genes.
The model file names no subsystems; reactions are grouped by the subsystem or pathway that their identifiers have in BiGG, VMH, KEGG or MetaCyc, so a group may be only a fragment of its pathway.
The model names genes by KEGG entries, such as nzo:SAMEA4504057_0441. These are probably homologs, not this organism's own genes.

- NADPH + O2 + H+ + Toluol => o-Cresol + H2O + NADP in the cytosol. Toluene,NADPH:oxogen oxidoreductase (2-hydroxylating) (EC 1.14.13.7), encoded by nzo:SAMEA4504057_0441 or nzo:SAMEA4504057_0439 or nzo:SAMEA4504057_0437 or nzo:SAMEA4504057_0440 or nci:NCTC10296_00919 or nzo:SAMEA4504057_0438.
- NADPH + O2 + H+ + o-Cresol => 3-Methylcatechol + H2O + NADP in the cytosol. o-Cresol,NADPH:oxogen oxidoreductase (2-hydroxylating) (EC 1.14.13.7), encoded by nzo:SAMEA4504057_0441 or nzo:SAMEA4504057_0439 or nzo:SAMEA4504057_0437 or nzo:SAMEA4504057_0440 or nci:NCTC10296_00919 or nzo:SAMEA4504057_0438.
- 2-Chloro-5-methyl-cis-dienelactone + H2O <=> 2-Chloro-5-methylmaleylacetate + H+ in the cytosol. Dienelactone Hydrolase (EC 3.1.1.45), encoded by sacg:FDZ84_01025.
- 2-Chloro-5-methylmaleylacetate + NADH <=> 5-Methylmaleylacetate + NAD + Cl- in the cytosol. maleylacetate reductase (EC 1.3.1.32), encoded by nci:NCTC10296_00767.
- NADH + H+ + 5-Methylmaleylacetate <=> 2-Methyl-3-oxoadipate + NAD in the cytosol. maleylacetate reductase (EC 1.3.1.32), encoded by nci:NCTC10296_00767.
- 3-Chloro-2-methylmaleylacetate + H+ => 3-Chloro-2-methyldienelactone + H2O in the cytosol. Dienelactone Hydrolase (EC 3.1.1.45), encoded by sacg:FDZ84_01025.